Mycobactin biosynthesis in Nocardia veterana

Class: Siderophore biosynthesis. Proteins placed by automatic annotation (unreviewed entries).

Other members. Genes: HGA07_00035 (A0A7X6LT68), HGA07_00030 (A0A7X6LTX5), HGA07_05095 (A0A7X6LUT3), HGA07_05215 (A0A7X6LV08), HGA07_20105 (A0A7X6M0E5), HGA07_19995 (A0A7X6M0E6), HGA07_19290 (A0A7X6M0V5), HGA07_20290 (A0A7X6M1X3), HGA07_28685 (A0A7X6M394), HGA07_28650 (A0A7X6M3A1), HGA07_28645 (A0A7X6M3J9), HGA07_05220 (A0A7X6RH02)
